Entner-Doudoroff pathway in Acidisarcina polymorpha SBC82

Genome GCF_003330725.1 (Acidobacteriota); 1 of 1 orthologous groups present.

- Eda, 2-keto-3-deoxy-6-phosphogluconate aldolase (COG0800; EC 4.1.2.14): ACPOL_RS24535 (WP_114209385.1, 217 aa), ACPOL_RS27550 (WP_114209891.1, 222 aa)
